UMP biosynthesis via de novo pathway in Helicobacter canadensis MIT 98-5491

Class: Pyrimidine metabolism. Proteins placed by automatic annotation (unreviewed entries).

Sub-pathway: (S)-dihydroorotate from bicarbonate
Step 1 of 3: carbamoyl-phosphate synthase (glutamine-hydrolyzing) (EC 6.3.5.5); glutaminase (EC 3.5.1.2). Genes: carA (HCAN_1541, C5ZYM8)
  hydrogencarbonate + L-glutamine + 2 ATP + H2O = carbamoyl phosphate + L-glutamate + 2 ADP + phosphate + 2 H(+) [RHEA:18633]
  L-glutamine + H2O = L-glutamate + NH4(+) [RHEA:15889]
Step 1 of 3: carbamoyl-phosphate synthase (glutamine-hydrolyzing) (EC 6.3.5.5); carbamoyl-phosphate synthase (ammonia) (EC 6.3.4.16). Genes: carB (HCAN_1405, C5ZY92)
  hydrogencarbonate + L-glutamine + 2 ATP + H2O = carbamoyl phosphate + L-glutamate + 2 ADP + phosphate + 2 H(+) [RHEA:18633]
  hydrogencarbonate + NH4(+) + 2 ATP = carbamoyl phosphate + 2 ADP + phosphate + 2 H(+) [RHEA:18029]
Step 2 of 3: aspartate carbamoyltransferase (EC 2.1.3.2). Genes: pyrB (HCAN_1045, C5ZX90)
  carbamoyl phosphate + L-aspartate = N-carbamoyl-L-aspartate + phosphate + H(+) [RHEA:20013]
Step 3 of 3: dihydroorotase (EC 3.5.2.3). Genes: pyrC (HCAN_0800, C5ZWJ6)
  (S)-dihydroorotate + H2O = N-carbamoyl-L-aspartate + H(+) [RHEA:24296]

Sub-pathway: orotate from (S)-dihydroorotate (quinone route)
Step 1 of 1: dihydroorotate dehydrogenase (quinone) (EC 1.3.5.2). Genes: pyrD (HCAN_1427, C5ZYB4)
  (S)-dihydroorotate + a quinone = orotate + a quinol [RHEA:30187]

Sub-pathway: UMP from orotate
Step 1 of 2: orotate phosphoribosyltransferase (EC 2.4.2.10). Genes: pyrE (HCAN_0082, C5ZVE7)
  orotidine 5'-phosphate + diphosphate = orotate + 5-phospho-alpha-D-ribose 1-diphosphate [RHEA:10380]
Step 2 of 2: orotidine-5'-phosphate decarboxylase (EC 4.1.1.23). Genes: pyrF (HCAN_0443, C5ZYQ2)
  orotidine 5'-phosphate + H(+) = UMP + CO2 [RHEA:11596]
